MapMan bin: Secondary metabolism > terpenoids > carotenoid biosynthesis > carotenes
Species: Brassica napus
Database: MapMan bin assignment (PLAZA 5.0)
Identifier: 9.1.6.1
Parent bin: Secondary metabolism > terpenoids > carotenoid biosynthesis
Child terms with annotated genes: Secondary metabolism > terpenoids > carotenoid biosynthesis > carotenes > phytoene synthase (PSY) (6); Secondary metabolism > terpenoids > carotenoid biosynthesis > carotenes > phytoene desaturase (PDS) (4); Secondary metabolism > terpenoids > carotenoid biosynthesis > carotenes > zeta-carotene isomerase (Z-ISO) (2); Secondary metabolism > terpenoids > carotenoid biosynthesis > carotenes > zeta-carotene desaturase (ZDS) (2); Secondary metabolism > terpenoids > carotenoid biosynthesis > carotenes > lycopene epsilon cyclase (LCY-e) (4); Secondary metabolism > terpenoids > carotenoid biosynthesis > carotenes > lycopene beta cyclase (LCY-b) (2); Secondary metabolism > terpenoids > carotenoid biosynthesis > carotenes > carotenoid isomerase (CrtISO) (2)

Secondary metabolism > terpenoids > carotenoid biosynthesis > carotenes > phytoene synthase (PSY) (6):
- A02p04030
- A03p08230
- A10p22160
- C02p08870
- C03p09530
- C09p59950

Secondary metabolism > terpenoids > carotenoid biosynthesis > carotenes > phytoene desaturase (PDS) (4):
C04p41610, C03p76930, A08p24280, A04p07910

Secondary metabolism > terpenoids > carotenoid biosynthesis > carotenes > zeta-carotene isomerase (Z-ISO) (2):
A06p07610 C05p09200

Secondary metabolism > terpenoids > carotenoid biosynthesis > carotenes > zeta-carotene desaturase (ZDS) (2):
A05p42730, C05p62450

Secondary metabolism > terpenoids > carotenoid biosynthesis > carotenes > lycopene epsilon cyclase (LCY-e) (4):
- A03p13030
- A10p14350
- C03p15210
- C09p48690

Secondary metabolism > terpenoids > carotenoid biosynthesis > carotenes > lycopene beta cyclase (LCY-b) (2):
- A05p38870
- C05p57910

Secondary metabolism > terpenoids > carotenoid biosynthesis > carotenes > carotenoid isomerase (CrtISO) (2):
A09p66770 C08p50990
